L-arginine biosynthesis in Tolypocladium paradoxum

Class: Amino-acid biosynthesis. Proteins placed by automatic annotation (unreviewed entries).

Sub-pathway: L-arginine from L-ornithine and carbamoyl phosphate
Step 3 of 3: argininosuccinate lyase (EC 4.3.2.1). Genes: TPAR_04811 (A0A2S4KXU2)
  2-(N(omega)-L-arginino)succinate = fumarate + L-arginine [RHEA:24020]

Sub-pathway: N(2)-acetyl-L-ornithine from L-glutamate
Step 1 of 4: amino-acid N-acetyltransferase (EC 2.3.1.1). Genes: TPAR_03157 (A0A2S4L2K7)
  L-glutamate + acetyl-CoA = N-acetyl-L-glutamate + CoA + H(+) [RHEA:24292]
Step 1 of 4: amino-acid N-acetyltransferase (EC 2.3.1.1); glutamate N-acetyltransferase (EC 2.3.1.35). Genes: TPAR_03010 (A0A2S4L2S8)
  L-glutamate + acetyl-CoA = N-acetyl-L-glutamate + CoA + H(+) [RHEA:24292]
  N(2)-acetyl-L-ornithine + L-glutamate = N-acetyl-L-glutamate + L-ornithine [RHEA:15349]
Step 2 of 4: acetylglutamate kinase (EC 2.7.2.8). Genes: TPAR_05563 (A0A2S4KVK7)
  N-acetyl-L-glutamate + ATP = N-acetyl-L-glutamyl 5-phosphate + ADP [RHEA:14629]

Not placed at a step:
Other members. Genes: TPAR_07394 (A0A2S4KQF3), TPAR_05227 (A0A2S4KWJ9)
